Pyruvate metabolism - Yersinia intermedia
KEGG pathway yin00620
Organism: Yersinia intermedia (Prokaryotes > Bacteria > Enterobacteria > Yersinia)
Genes are placed on KEGG's reference pathway by orthology. The organism may not use every step.
Class: Metabolism > Carbohydrate metabolism

Pyruvate oxidation, pyruvate => acetyl-CoA (module M00307, complete in this genome):
1) Pyruvate + Thiamin diphosphate => 2-(alpha-Hydroxyethyl)thiamine diphosphate. Pyruvate + Thiamin diphosphate <=> 2-(alpha-Hydroxyethyl)thiamine diphosphate + CO2 (R00014, EC 1.2.4.1). Catalysed by pyruvate dehydrogenase E1 component: aceE (CH53_995).
2) 2-(alpha-Hydroxyethyl)thiamine diphosphate + Enzyme N6-(lipoyl)lysine <=> [Dihydrolipoyllysine-residue acetyltransferase] S-acetyldihydrolipoyllysine + Thiamin diphosphate (R03270, EC 1.2.4.1). Catalysed by pyruvate dehydrogenase E1 component: aceE.
3) [Dihydrolipoyllysine-residue acetyltransferase] S-acetyldihydrolipoyllysine <=> Acetyl-CoA + Enzyme N6-(dihydrolipoyl)lysine. Acetyl-CoA + Enzyme N6-(dihydrolipoyl)lysine <=> CoA + [Dihydrolipoyllysine-residue acetyltransferase] S-acetyldihydrolipoyllysine (R02569, EC 2.3.1.12). Catalysed by pyruvate dehydrogenase E2 component (dihydrolipoyllysine-residue acetyltransferase): aceF (CH53_994).
- Alternative to steps 1-3: Pyruvate => Acetyl-CoA. Pyruvate + CoA + NAD+ <=> Acetyl-CoA + CO2 + NADH + H+ (R00209, EC 1.2.1.104). Catalysed by pyruvate dehydrogenase E1 component: aceE; dihydrolipoyl dehydrogenase: CH53_1926, lpdA (CH53_993); pyruvate dehydrogenase E2 component (dihydrolipoyllysine-residue acetyltransferase): aceF. Alternatively: 2 Reduced ferredoxin + Acetyl-CoA + CO2 + 2 H+ <=> 2 Oxidized ferredoxin + Pyruvate + CoA (R01196, EC 1.2.7.1). Catalysed by pyruvate-ferredoxin/flavodoxin oxidoreductase: nifJ (CH53_4046). Alternatively: Pyruvate + CoA + Oxidized flavodoxin <=> Acetyl-CoA + CO2 + Reduced flavodoxin (R10866, EC 1.2.8.1). Catalysed by pyruvate-ferredoxin/flavodoxin oxidoreductase: nifJ.
4) Enzyme N6-(dihydrolipoyl)lysine <=> Enzyme N6-(lipoyl)lysine. Enzyme N6-(dihydrolipoyl)lysine + NAD+ <=> Enzyme N6-(lipoyl)lysine + NADH + H+ (R07618, EC 1.8.1.4). Catalysed by dihydrolipoyl dehydrogenase: CH53_1926, lpdA.

Phosphate acetyltransferase-acetate kinase pathway, acetyl-CoA => acetate (module M00579, complete in this genome):
1) Acetyl-CoA <=> Acetyl phosphate. Acetyl-CoA + Orthophosphate <=> CoA + Acetyl phosphate (R00230, EC 2.3.1.8). Catalysed by phosphotransacetylase: pta (CH53_2510); phosphate acetyltransferase: pta (CH53_392).
2) Acetyl phosphate <=> Acetate. ATP + Acetate <=> ADP + Acetyl phosphate (R00315, EC 2.7.2.1). Catalysed by acetate kinase: ackA (CH53_391).

CAM (Crassulacean acid metabolism), dark (module M00168, complete in this genome):
1) Phosphoenolpyruvate + CO2 => Oxaloacetate. Orthophosphate + Oxaloacetate <=> H2O + Phosphoenolpyruvate + CO2 (R00345, EC 4.1.1.31). Catalysed by phosphoenolpyruvate carboxylase: CH53_1910.
2) Oxaloacetate <=> (S)-Malate. (S)-Malate + NAD+ <=> Oxaloacetate + NADH + H+ (R00342, EC 1.1.1.37). Catalysed by malate dehydrogenase: mdh (CH53_1302).

Further reactions:
- (S)-Malate <=> Pyruvate + CO2. (S)-Malate + NADP+ <=> Pyruvate + CO2 + NADPH + H+ (R00216, EC 1.1.1.40). Catalysed by malate dehydrogenase (oxaloacetate-decarboxylating)(NADP+): CH53_551.
- Pyruvate <=> Phosphoenolpyruvate. ATP + Pyruvate + H2O <=> AMP + Phosphoenolpyruvate + Orthophosphate (R00199, EC 2.7.9.2). Catalysed by pyruvate, water dikinase: ppsA (CH53_4120).
- Phosphoenolpyruvate => Pyruvate. ATP + Pyruvate <=> ADP + Phosphoenolpyruvate (R00200, EC 2.7.1.40). Catalysed by pyruvate kinase: pyk (CH53_4108), pyk (CH53_3809).
- Acetyl phosphate => Acetate. Acetyl phosphate + H2O <=> Acetate + Orthophosphate (R00317, EC 3.6.1.7). Catalysed by acylphosphatase: CH53_104.
- Acetyl-CoA + Formate <=> Pyruvate. Acetyl-CoA + Formate <=> CoA + Pyruvate (R00212, EC 2.3.1.54). Catalysed by formate C-acetyltransferase: pflB (CH53_1390), pflB (CH53_161).
- Acetate <=> Acetyl adenylate. ATP + Acetate <=> Diphosphate + Acetyl adenylate (R00316, EC 6.2.1.1). Catalysed by acetyl-CoA synthetase: acs (CH53_1439).
- Acetyl adenylate <=> Acetyl-CoA. Acetyl adenylate + CoA <=> AMP + Acetyl-CoA (R00236, EC 6.2.1.1). Catalysed by acetyl-CoA synthetase: acs.
- Acetyl-CoA => Acetoacetyl-CoA. 2 Acetyl-CoA <=> CoA + Acetoacetyl-CoA (R00238, EC 2.3.1.9). Catalysed by acetyl-CoA C-acetyltransferase: CH53_2124.
- Acetyl-CoA => (S)-Malate. (S)-Malate + CoA <=> Acetyl-CoA + H2O + Glyoxylate (R00472, EC 2.3.3.9). Catalysed by malate synthase: aceB (CH53_2121).
- (S)-Malate <=> Pyruvate. (S)-Malate + NAD+ <=> Pyruvate + CO2 + NADH + H+ (R00214, EC 1.1.1.38). Catalysed by malate dehydrogenase (oxaloacetate-decarboxylating): CH53_3292.
- Pyruvate => Acetate. Pyruvate + Ubiquinone + H2O <=> Acetate + Ubiquinol + CO2 (R03145, EC 1.2.5.1). Catalysed by pyruvate dehydrogenase (quinone): CH53_185.
- Acetyl-CoA => Malonyl-CoA. ATP + Acetyl-CoA + HCO3- <=> ADP + Orthophosphate + Malonyl-CoA (R00742, EC 6.4.1.2). Catalysed by acetyl-CoA carboxylase, biotin carboxylase subunit: accC (CH53_2193); acetyl-CoA carboxylase carboxyl transferase subunit alpha: accA (CH53_2736); acetyl-CoA carboxylase carboxyl transferase subunit beta: accD (CH53_410); acetyl-CoA carboxylase biotin carboxyl carrier protein: accB (CH53_2194).
- Acetyl-CoA => alpha-Isopropylmalate. alpha-Isopropylmalate + CoA <=> Acetyl-CoA + 3-Methyl-2-oxobutanoic acid + H2O (R01213, EC 2.3.3.13). Catalysed by 2-isopropylmalate synthase: leuA (CH53_1035).
- Pyruvate <=> (R)-Lactate. (R)-Lactate + Quinone <=> Pyruvate + Hydroquinone (R11591, EC 1.1.5.12). Catalysed by D-lactate dehydrogenase (quinone): CH53_3208.
- (R)-Lactate <=> Pyruvate. (R)-Lactate + NAD+ <=> Pyruvate + NADH + H+ (R00704, EC 1.1.1.28). Catalysed by D-lactate dehydrogenase (quinone): CH53_3208; D-lactate dehydrogenase: ldhA (CH53_4042).
- Oxaloacetate <=> Phosphoenolpyruvate. ATP + Oxaloacetate <=> ADP + Phosphoenolpyruvate + CO2 (R00341, EC 4.1.1.49). Catalysed by phosphoenolpyruvate carboxykinase (ATP): pckA (CH53_1555).
- Phosphoenolpyruvate => Pyruvate. Nucleoside triphosphate + Pyruvate <=> NDP + Phosphoenolpyruvate (R02320, EC 2.7.1.40). Catalysed by pyruvate kinase: pyk.
- (S)-Malate <=> Fumarate. (S)-Malate <=> Fumarate + H2O (R01082, EC 4.2.1.2). Catalysed by fumarate hydratase, class I: CH53_856, CH53_306; fumarate hydratase, class II: fumC (CH53_3961).
- Fumarate => Succinate. Quinone + Succinate <=> Hydroquinone + Fumarate (R02164, EC 1.3.5.1). Catalysed by succinate dehydrogenase flavoprotein subunit: frdA (CH53_1353); succinate dehydrogenase iron-sulfur subunit: frdB (CH53_1354); succinate dehydrogenase subunit C: frdC (CH53_1355); succinate dehydrogenase subunit D: frdD (CH53_1356).
- Ethanol <=> Acetaldehyde. Ethanol + NADP+ <=> Acetaldehyde + NADPH + H+ (R00746, EC 1.1.1.2). Catalysed by alcohol dehydrogenase (NADP+): CH53_2284.
- Acetaldehyde <=> Acetyl-CoA. Acetaldehyde + CoA + NAD+ <=> Acetyl-CoA + NADH + H+ (R00228, EC 1.2.1.10). Catalysed by aldehyde dehydrogenase: CH53_2513; acetaldehyde dehydrogenase / alcohol dehydrogenase: CH53_3871.
- Ethanol <=> Acetaldehyde. Ethanol + NAD+ <=> Acetaldehyde + NADH + H+ (R00754, EC 1.1.1.1). Catalysed by S-(hydroxymethyl)glutathione dehydrogenase / alcohol dehydrogenase: CH53_3264; alcohol dehydrogenase: eutG (CH53_2515); acetaldehyde dehydrogenase / alcohol dehydrogenase: CH53_3871.
- (R)-S-Lactoylglutathione => (R)-Lactate. (R)-S-Lactoylglutathione + H2O <=> Glutathione + (R)-Lactate (R01736, EC 3.1.2.6). Catalysed by hydroxyacylglutathione hydrolase: gloB (CH53_766), CH53_135.
- (R)-Lactaldehyde <=> Methylglyoxal. (R)-Lactaldehyde + NAD+ <=> Methylglyoxal + NADH + H+ (R02527, EC 1.1.1.79). Catalysed by glyoxylate/hydroxypyruvate reductase: CH53_3774.
- (R)-S-Lactoylglutathione <=> Methylglyoxal. (R)-S-Lactoylglutathione <=> Glutathione + Methylglyoxal (R02530, EC 4.4.1.5). Catalysed by lactoylglutathione lyase: gloA (CH53_4093).

Other genes on the map:
- ghrB (CH53_1704): glyoxylate/hydroxypyruvate reductase B [K00090; EC 1.1.1.79, 1.1.1.81, 1.1.1.215]

Modules complete in this genome:
- Phosphate acetyltransferase-acetate kinase pathway, acetyl-CoA => acetate (M00579)
- CAM (Crassulacean acid metabolism), dark (M00168)
- Pyruvate oxidation, pyruvate => acetyl-CoA (M00307)
